Organism: Trinickia violacea. Proteins placed by automatic annotation (unreviewed entries).

Sub-pathway: phosphatidylglycerol from CDP-diacylglycerol
Step 2 of 2: phosphatidylglycerophosphatase (EC 3.1.3.27). Genes: FAZ95_18950 (A0A4P8IWJ2)
  a 1,2-diacyl-sn-glycero-3-phospho-(1'-sn-glycero-3'-phosphate) + H2O = a 1,2-diacyl-sn-glycero-3-phospho-(1'-sn-glycerol) + phosphate [RHEA:33751]

Pathway: phosphatidylglycerol biosynthesis (phospholipid metabolism) in Trinickia violacea.
